# Phytohormone action > jasmonic acid > perception and signal transduction > receptor complex

Organism: Solanum lycopersicum
Source: MapMan bin assignment (MapMan store resource 539)

Phytohormone action > jasmonic acid > perception and signal transduction > receptor complex > component COI (1):
Coi1

Phytohormone action > jasmonic acid > perception and signal transduction > receptor complex > component JAZ (3):
JAZ2, LOC101247936, LOC101263193

Identifier: 11.7.2.1
Parent bin: Phytohormone action > jasmonic acid > perception and signal transduction
Child terms with annotated genes: Phytohormone action > jasmonic acid > perception and signal transduction > receptor complex > component COI (1); Phytohormone action > jasmonic acid > perception and signal transduction > receptor complex > component JAZ (3)
